Lipoprotein biosynthesis (diacylglyceryl transfer) in Luteimonas viscosa

Class: Protein modification. Proteins placed by automatic annotation (unreviewed entries).

Member: phosphatidylglycerol--prolipoprotein diacylglyceryl transferase (EC 2.5.1.145). Genes: lgt (FZO89_17880, A0A5D4XKA8)
  L-cysteinyl-[prolipoprotein] + a 1,2-diacyl-sn-glycero-3-phospho-(1'-sn-glycerol) = an S-1,2-diacyl-sn-glyceryl-L-cysteinyl-[prolipoprotein] + sn-glycerol 1-phosphate + H(+) [RHEA:56712]
